# Cytoskeleton in muscle cells - Macrosteles quadrilineatus (aster leafhopper)
KEGG pathway mqu04820
Organism: Macrosteles quadrilineatus (aster leafhopper) (Eukaryotes > Animals > Insects > other Insecta)
Projected from a reference pathway through KEGG orthologs, so not all of it need apply to this organism.
Class: Cellular Processes > Cell motility

Genes
* 128993130: collagen alpha-1(XI) chain-like [K19721]
* 128999544: collagen alpha-1(IX) chain-like [K08131]
* 129001043: collagen alpha-2(IX) chain-like isoform X1 [K08131]
* Tsp (128997629): cartilage oligomeric matrix protein [K04659]
* 129002256: fibrillin-2-like [K23342]
* 129003934: fibrillin-2-like [K23342]
* 128986232: collagen alpha-2(IV) chain-like isoform X1 [K06237]
* 128999831: collagen alpha-1(IV) chain-like [K06237]
* 128999832: collagen alpha-1(IV) chain-like [K06237]
* 128984651: fibulin-1-like isoform X1 [K17307]
* 128995000: fibrillin-1-like [K17307]
* 128998503: fibulin-1-like isoform X1 [K17307]
* 128986180: nidogen isoform X1 [K06826]
* 128990378: syndecan-like [K16336]
* 128990831: syndecan-like [K16336]
* wb (128999821): laminin subunit alpha-1 [K05637]
* 129002209: integrin beta-PS-like isoform X1 [K05719]
* 129002232: integrin beta-PS-like isoform X1 [K05719]
* rhea (128998514): talin-2 isoform X1 [K06271]
* 128994229: vinculin-like isoform X1 [K05700]
* 128994560: vinculin-like isoform X1 [K05700]
* 128988479: actin, muscle [K05692]
* 128988524: actin, muscle [K05692]
* 128991464: actin, clone 403-like [K05692]
* 128999273: actin-5C [K05692]
* 128999282: actin-5C [K05692]
* 128999289: actin-5C-like [K05692]
* 128999324: actin-5C [K05692]
* 128999347: actin-5C-like [K05692]
* 128983143: epsilon-sarcoglycan-like isoform X1 [K27061]
* 128983158: epsilon-sarcoglycan-like [K27061]
* Scgbeta (128985863): beta-sarcoglycan [K12566]
* 128982817: delta-sarcoglycan-like [K12563]
* 128983057: gamma-sarcoglycan-like isoform X1 [K12563]
* 128997741: gamma-sarcoglycan-like [K12563]
* 128998496: delta-sarcoglycan-like [K12563]
* 128998658: gamma-sarcoglycan-like [K12563]
* 128994971: sarcospan-like [K22194]
* 128996001: sarcospan-like isoform X1 [K22194]
* Syn1 (129002456): beta-1-syntrophin isoform X1 [K24064]
* Atpalpha (128986991): sodium/potassium-transporting ATPase subunit alpha isoform X1 [K01539; EC 7.2.2.13]
* 128991323: sodium/potassium-transporting ATPase subunit alpha-like [K01539; EC 7.2.2.13]
* 128991334: sodium/potassium-transporting ATPase subunit alpha-like [K01539; EC 7.2.2.13]
* 128999742: sodium/potassium-transporting ATPase subunit beta-2-like [K01540]
* 128999743: sodium/potassium-transporting ATPase subunit beta-2-like [K01540]
* 128999754: sodium/potassium-transporting ATPase subunit beta-2-like [K01540]
* nrv3 (128999774): sodium/potassium-transporting ATPase subunit beta-2 [K01540]
* 129000034: sodium/potassium-transporting ATPase subunit beta-2-like [K01540]
* 129000138: sodium/potassium-transporting ATPase subunit beta-2-like [K01540]
* 129000699: sodium/potassium-transporting ATPase subunit beta-2-like [K01540]
* 128991620: spectrin alpha chain-like isoform X1 [K06114]
* 128992012: spectrin alpha chain-like isoform X1 [K06114]
* beta-Spec (128987044): spectrin beta chain isoform X1 [K06115]
* kst (128992220): spectrin alpha chain, non-erythrocytic 1 isoform X1 [K06115]
* Mlp60A (128985648): muscle LIM protein Mlp84B isoform X1 [K09377]
* Mhc (128982782): myosin heavy chain, muscle isoform X1 [K17751]
* zip (129001485): myosin heavy chain, non-muscle isoform X1 [K10352]
* TpnT (128986206): troponin T isoform X1 [K12046]
* 129002393: tropomyosin-1, isoforms 9A/A/B isoform X1 [K10373]
* 129002564: tropomyosin-1, isoforms 9A/A/B isoform X1 [K10373]
* 129003175: tropomyosin-1-like isoform X1 [K10373]
* 128994752: titin isoform X1 [K12567; EC 2.7.11.1]
* 128984821: F-actin-capping protein subunit alpha-like [K10364]
* 128996113: F-actin-capping protein subunit alpha-like [K10364]
* 128998686: F-actin-capping protein subunit alpha-like [K10364]
* 128989792: F-actin-capping protein subunit beta [K10365]
* 128990506: F-actin-capping protein subunit beta [K10365]
* 128997732: tropomodulin-like isoform X1 [K10370]
* 128997786: tropomodulin-like isoform X1 [K10370]
* 129002291: formin-like protein isoform X1 [K23957]
* 129002512: formin-like protein isoform X1 [K23957]
* form3 (128991742): formin-J isoform X1 [K23958]
* DAAM (128985547): disheveled-associated activator of morphogenesis 1 isoform X1 [K04512]
* dia (128997909): protein diaphanous isoform X1 [K05745]
* Eno (129002152): enolase isoform X1 [K01689; EC 4.2.1.11]
* 128982069: AMP deaminase 2 isoform X1 [K01490; EC 3.5.4.6]
* 128998851: transmembrane protein 43 homolog [K27488]
* LBR (128992624): delta(14)-sterol reductase LBR [K19532; EC 1.3.1.70]
* 128996415: lamin Dm0-like [K07611]
